Protein homeostasis > proteolysis > serine-type peptidase activities > chloroplast Clp-type protease complex > non-proteolytic core component ClpR
Capsicum annuum, MapMan bin assignment (PLAZA 5.0)

Identifier: 19.4.2.9.2
Parent bin: Protein homeostasis > proteolysis > serine-type peptidase activities > chloroplast Clp-type protease complex

Genes assigned to this bin (3):
- CAN.G1459.9
- CAN.G572.5
- CAN.G663.8
